EMBL GEMs Sphingomonas koreensis ABOJV: Nucleotide Metabolism
Organism: Sphingomonas koreensis ABOJV
3 reactions and 3 genes.
The model file names no subsystems; reactions are grouped by the subsystem or pathway that their identifiers have in BiGG, VMH, KEGG or MetaCyc, so a group may be only a fragment of its pathway.

reaction | equation | compartment | EC | gene rule | PMID
ADK2: Adenylate kinase (Inorganic triphosphate) | AMP + Inorganic triphosphate ⇌ ADP + Diphosphate | cytosol | 2.7.4.3 | BRX40_RS17895 | -
CTPS1: CTP synthase  NH3 | ATP + Ammonium + UTP → ADP + CTP + 2 H+ + Phosphate | cytosol | 6.3.4.2 | BRX40_RS15130 | -
MCSNAH: 5-Methylcytosine aminohydrolase | H+ + H2O + 5-Methylcytosine ⇌ Ammonium + Thymine | cytosol | 3.5.4.1 | BRX40_RS07890 | -